A KEGG organism pathway
Organism: Vicugna pacos (alpaca) (Eukaryotes > Animals > Mammals > Artiodactyla)
Derived from the reference map by orthology, which does not show that the pathway is active here.

Reaction sequence 1 (genes listed for only part of it):
1. UDP-glucose <=> UDP-glucuronate. UDP-glucose + H2O + 2 NAD+ <=> UDP-glucuronate + 2 NADH + 2 H+ (R00286, EC 1.1.1.22). Catalysed by UDPglucose 6-dehydrogenase: UGDH (102541741).
2. UDP-glucuronate <=> beta-D-Glucuronoside. UDP-glucuronate + ROH <=> UDP + beta-D-Glucuronoside (R01383, EC 2.4.1.17). Catalysed by glucuronosyltransferase: 116280680, 102536747, 102545329, 102545586, 102524713, 102524969, 102535025, 102545989.
3. beta-D-Glucuronoside => D-Glucuronate. H2O + beta-D-Glucuronoside <=> D-Glucuronate + Alcohol (R01478, EC 3.2.1.31). Catalysed by beta-glucuronidase: GUSB (102535627); klotho: KL (102527761).
4. D-Glucuronate <=> L-Gulonate. L-Gulonate + NADP+ <=> D-Glucuronate + NADPH + H+ (R01481, EC 1.1.1.2). Catalysed by alcohol dehydrogenase (NADP+): AKR1A1 (102533542).
5. L-Gulonate <=> 3-Dehydro-L-gulonate. L-Gulonate + NAD+ <=> 3-Dehydro-L-gulonate + NADH + H+ (R02640, EC 1.1.1.45). Catalysed by L-gulonate 3-dehydrogenase: CRYL1 (102524845).
6. 3-Dehydro-L-gulonate <=> L-Xylulose. Reaction R01905. No gene is listed for this step.
7. L-Xylulose <=> Xylitol. Xylitol + NADP+ <=> L-Xylulose + NADPH + H+ (R01904, EC 1.1.1.10). Catalysed by L-xylulose reductase: 102530407.
8. Xylitol <=> D-Xylulose. Xylitol + NAD+ <=> D-Xylulose + NADH + H+ (R01896, EC 1.1.1.14). Catalysed by L-iditol 2-dehydrogenase: SORD (102542778).
9. D-Xylulose <=> D-Xylulose 5-phosphate. ATP + D-Xylulose <=> ADP + D-Xylulose 5-phosphate (R01639, EC 2.7.1.17). Catalysed by xylulokinase: XYLB (102546033).

Further reactions:
D-Glucose 1-phosphate => UDP-glucose. UTP + D-Glucose 1-phosphate <=> Diphosphate + UDP-glucose (R00289, EC 2.7.7.9). Catalysed by UTP--glucose-1-phosphate uridylyltransferase: UGP2 (102534067).
Xylitol <=> D-Xylose. Xylitol + NADP+ <=> D-Xylose + NADPH + H+ (R01431, EC 1.1.1.21). Catalysed by aldehyde reductase: AKR1B1 (102540543).
D-Xylose => D-Xylonolactone. D-Xylose + NADP+ <=> D-Xylonolactone + NADPH + H+ (R01430, EC 1.1.1.179). Catalysed by dihydrodiol dehydrogenase / D-xylose 1-dehydrogenase (NADP): DHDH (102544148).
D-Ribulose 5-phosphate <=> D-Xylulose 5-phosphate (R01529, EC 5.1.3.1). Catalysed by ribulose-phosphate 3-epimerase: RPE (102535748).
D-Ribulose <=> D-Ribulose 5-phosphate. ATP + D-Ribulose <=> ADP + D-Ribulose 5-phosphate (R01526, EC 2.7.1.47). Catalysed by D-ribulokinase: FGGY (102541938).
L-Arabitol <=> L-Arabinose. L-Arabitol + NAD+ <=> L-Arabinose + NADH + H+ (R01758, EC 1.1.1.21). Catalysed by aldehyde reductase: AKR1B1.
L-Arabitol <=> L-Arabinose. L-Arabitol + NADP+ <=> L-Arabinose + NADPH + H+ (R01759, EC 1.1.1.21). Catalysed by aldehyde reductase: AKR1B1.
D-Ribitol 5-phosphate <=> CDP-ribitol. CTP + D-Ribitol 5-phosphate <=> Diphosphate + CDP-ribitol (R02921, EC 2.7.7.40). Catalysed by D-ribitol-5-phosphate cytidylyltransferase: CRPPA (102545143).

Compounds on the reference map, across all species:
Pyruvate; 2-Oxoglutarate; UDP-glucose; D-Glucose 1-phosphate; Glycerone phosphate; Glycerol; UDP-glucuronate; D-Xylose; D-Glucuronate; D-Ribulose 5-phosphate; 2-Dehydro-3-deoxy-D-gluconate; D-Arabinose; D-Xylulose 5-phosphate; L-Arabinose; Glycolaldehyde; D-Ribulose; D-Xylulose; L-Xylulose; D-Galacturonate; Xylitol; 2,5-Dioxopentanoate; Pectate; Ribitol; D-Lyxose; D-Xylonate; L-Ribulose; D-Mannonate; L-Arabitol; D-Tagaturonate; 3-Dehydro-L-gulonate; Pectin; CDP-ribitol; L-Gulonate; D-Altronate; D-Fructuronate; D-Ribitol 5-phosphate; L-Ribulose 5-phosphate; L-Lyxose; D-Arabitol; D-Xylonolactone; Digalacturonate; L-Glyceraldehyde; D-Xylono-1,4-lactone; beta-D-Glucuronoside; L-Xylulose 5-phosphate; 2-Dehydro-3-deoxy-D-xylonate; 5-Dehydro-4-deoxy-D-glucuronate; (4S)-4,6-Dihydroxy-2,5-dioxohexanoate; (4R,5S)-4,5,6-Trihydroxy-2,3-dioxohexanoate; D-Glucuronate 1-phosphate; L-Xylonate; L-Lyxonate; 4-(4-Deoxy-alpha-D-gluc-4-enuronosyl)-D-galacturonate; L-Xylulose 1-phosphate; 3-Dehydro-L-gulonate 6-phosphate; L-Galactonate; 2-Dehydro-3-deoxy-L-galactonate; D-Ribulose 1-phosphate; 4-Deoxy-L-threo-hex-4-enopyranuronate

The pathway described above: Pentose and glucuronate interconversions - Vicugna pacos (alpaca)
KEGG pathway vpc00040
Class: Metabolism > Carbohydrate metabolism

Modules complete in this genome:
Ascorbate biosynthesis, animals, glucose-1P => ascorbate (M00129)
Glucuronate pathway (uronate pathway) (M00014)

Related pathways:
Glycolysis / Gluconeogenesis; Citrate cycle (TCA cycle); Pentose phosphate pathway; Galactose metabolism; Ascorbate and aldarate metabolism; Starch and sucrose metabolism; Amino sugar and nucleotide sugar metabolism; Glycerolipid metabolism; Inositol phosphate metabolism; Riboflavin metabolism
